Pyridoxal 5'-phosphate salvage pathway

Organism: Solanum lycopersicum
Source: Plant Reactome R-SLY-1119534; GO: pyridoxal 5'-phosphate salvage (GO:0009443)

Inferred computationally, by protein orthology, from the curated rice pathway; names of forms and residue numbers follow that pathway's proteins.

Part of: Cofactor biosyntheses

Steps, following the curated links (steps without a link are placed after those that make their inputs):

1. ATP+pyridoxamine->ADP+pyridoxamine 5'-phosphate
Equation: ATP + PXA -> PXAP + ADP
Compartment: cytosol
Catalysed by: LOC101259693, pyridoxal kinase activity (EC 2.7.1.35)
Where:
  PXA = pyridoxamine
  PXAP = pyridoxamine 5'-phosphate
Leads to: step 2

2. Pyridoxamine-phosphate oxidase
Equation: PXAP + H2O + O2 -> H2O2 + NH3 + PXLP
Compartment: cytosol
Catalysed by: pyridoxal 5'-phosphate synthase, pyridoxamine phosphate oxidase activity (EC 1.4.3.5)
Where:
  PXLP = pyridoxal 5'-phosphate(2-)
  pyridoxal 5'-phosphate synthase = any of LOC101268193, Homologues of pyridoxamine 5'-phosphate oxidase family protein (LOC_OS10G23120.1)
  Homologues of pyridoxamine 5'-phosphate oxidase family protein (LOC_OS10G23120.1) = any of LOC101258934, LOC101259228

3. pyridoxal 5'-phosphate synthase
Equation: PDXP + O2 -> H2O2 + PXLP
Compartment: cytosol
Catalysed by: pyridoxal 5'-phosphate synthase, pyridoxamine phosphate oxidase activity (EC 1.4.3.5)
Where:
  PDXP = pyridoxine 5'-phosphate

4. Pyridoxal kinase
Equation: ATP + PXL -> ADP + PXLP
Compartment: cytosol
Catalysed by: LOC101259693, pyridoxal kinase activity (EC 2.7.1.35)
Where:
  PXL = pyridoxal

Members (4): LOC101258934, LOC101259228, LOC101259693, LOC101268193